Xanthomonas campestris pv. campestris 27-9
==========================================

Carbohydrate-active enzymes of this genome, by CAZy family (locus or protein name [GenBank protein]).
Taxonomy ID: 340
Lineage: cellular organisms; Bacteria; Pseudomonadati; Pseudomonadota; Gammaproteobacteria; Lysobacterales; Lysobacteraceae; Xanthomonas; Xanthomonas campestris
Glycoside Hydrolases (GH) in 97 proteins; GlycosylTransferases (GT) in 52 proteins; Polysaccharide Lyases (PL) in 6 proteins; Carbohydrate Esterases (CE) in 9 proteins; Carbohydrate-Binding Modules (CBM) in 15 proteins

GH1 (1): JH271_02615 [WDK63359.1]
GH2 (4): JH271_15005 [WDK61805.1]; JH271_15995 [WDK61976.1]; JH271_06765 [WDK64075.1]; JH271_00385 [WDK64840.1]
GH3 (8): JH271_15010 [WDK61806.1]; JH271_06730 (fragment) [WDK64070.1]; JH271_00455 [WDK64842.1]; JH271_09300 [WDK64530.1]; JH271_06900 (NagZ) [WDK64100.1]; JH271_07555 [WDK64945.1]; JH271_05870 [WDK63923.1]; JH271_02020 [WDK63252.1]
GH5 (4): JH271_09315 [WDK64533.1]; JH271_20980 [WDK62836.1]; JH271_20985 [WDK62837.1]; JH271_20990 [WDK65141.1]
GH5+CBM2 (1): JH271_17695 [WDK62277.1]
GH5+CBM63 (1): JH271_17775 [WDK62287.1]
GH6 (2): JH271_17770 [WDK65094.1]; JH271_15985 (fragment) [WDK61974.1]
GH9 (1): JH271_12380 [WDK61358.1]
GH10 (2): JH271_00375 [WDK62971.1]; JH271_00390 [WDK62973.1]
GH12 (2): JH271_16970 [WDK62153.1]; JH271_16975 [WDK62154.1]
GH13 (7): JH271_12850 [WDK61435.1]; JH271_12820 [WDK61430.1]; JH271_20320 (TreS) [WDK62722.1]; JH271_18885 (TreY) [WDK62473.1]; JH271_20325 [WDK62723.1]; JH271_16875 [WDK65078.1]; JH271_04055 [WDK64900.1]
GH15 (3): JH271_05810 [WDK63911.1]; JH271_15740 [WDK61932.1]; JH271_01075 [WDK63085.1]
GH16 (1): JH271_06390 [WDK64015.1]
GH18 (1): JH271_14995 [WDK61803.1]
GH19 (1): JH271_12870 [WDK61437.1]
GH20 (1): JH271_15000 [WDK61804.1]
GH23 (3): JH271_12065 [WDK61301.1]; JH271_17110 [WDK62178.1]; JH271_13310 [WDK61511.1]
GH23+CBM50 (1): JH271_05280 [WDK63822.1]
GH28 (2): JH271_17370 [WDK62223.1]; JH271_11765 [WDK61243.1]
GH29 (2): JH271_06735 [WDK64071.1]; JH271_14990 [WDK61802.1]
GH30 (1): JH271_05805 [WDK63910.1]
GH31 (1): JH271_09205 [WDK64514.1]
GH33 (1): JH271_15095 [WDK61818.1]
GH35 (3): JH271_15025 [WDK61808.1]; JH271_09200 [WDK64513.1]; JH271_12510 [WDK61381.1]
GH37 (1): JH271_17740 (TreA) [WDK62284.1]
GH39 (1): JH271_01180 [WDK63106.1]
GH43 (2): JH271_12475 [WDK65004.1]; JH271_00355 [WDK62968.1]
GH43+CBM91 (4): JH271_06335 [WDK64929.1]; JH271_00460 [WDK64843.1]; JH271_00680 [WDK63018.1]; JH271_20235 [WDK62709.1]
GH51 (1): JH271_06405 [WDK64018.1]
GH53 (2): JH271_06770 [WDK64076.1]; JH271_18020 [WDK62327.1]
GH67 (1): JH271_00475 [WDK64844.1]
GH73 (1): JH271_10115 (FlgJ) [WDK64675.1]
GH74 (1): JH271_09190 [WDK64511.1]
GH77 (1): JH271_18890 [WDK62474.1]
GH84 (1): JH271_10540 [WDK64750.1]
GH92 (4): JH271_05825 [WDK63914.1]; JH271_21265 [WDK62881.1]; JH271_15020 [WDK61807.1]; JH271_16795 [WDK62120.1]
GH94 (1): JH271_00615 [WDK64847.1]
GH95 (1): JH271_09210 [WDK64515.1]
GH97 (2): JH271_16000 [WDK61977.1]; JH271_12835 [WDK61433.1]
GH103 (2): JH271_17365 (MltB) [WDK62222.1]; JH271_00160 [WDK62940.1]
GH113 (1): JH271_03695 [WDK63551.1]
GH121 (1): JH271_12480 [WDK61375.1]
GH125 (1): JH271_15015 [WDK65051.1]
GH144 (1): JH271_11450 [WDK61187.1]
GH146 (1): JH271_12455 [WDK61371.1]
GH158 (1): JH271_04005 [WDK63602.1]
GH186 (1): JH271_00235 [WDK62947.1]
GHnc (5): JH271_12910 [WDK65016.1]; JH271_06680 [WDK64934.1]; JH271_03160 [WDK63458.1]; JH271_05475 (MltG) [WDK63854.1]; JH271_17360 [WDK62221.1]
GT1 (2): JH271_12670 [WDK61405.1]; JH271_01745 [WDK63205.1]
GT2 (13): JH271_14850 [WDK61775.1]; JH271_12680 [WDK61407.1]; JH271_17665 (MdoH) [WDK62271.1]; JH271_03675 [WDK63548.1]; JH271_05415 (fragment) [WDK63845.1]; JH271_03685 [WDK63550.1]; JH271_01045 [WDK63080.1]; JH271_08640 [WDK64411.1]; JH271_01810 [WDK63215.1]; JH271_02380 [WDK63321.1]; JH271_03350 [WDK63489.1]; JH271_08795 [WDK64441.1]; JH271_02775 [WDK63389.1]
GT2+GT2 (1): JH271_10035 [WDK64660.1]
GT2+GTnc (1): JH271_15240 [WDK61842.1]
GT4 (8): JH271_03290 [WDK63481.1]; JH271_08825 [WDK64961.1]; JH271_08830 [WDK64447.1]; JH271_05160 [WDK63809.1]; JH271_02625 [WDK63361.1]; JH271_03310 [WDK63483.1]; JH271_12735 [WDK61417.1]; JH271_16785 [WDK62118.1]
GT5 (1): JH271_18905 (GlgA) [WDK62477.1]
GT9 (1): JH271_05320 [WDK63828.1]
GT19 (1): JH271_07310 (LpxB) [WDK64175.1]
GT20 (2): JH271_15505 (GgpS) [WDK61886.1]; JH271_15745 (OtsA) [WDK61933.1]
GT25 (1): JH271_19975 [WDK62659.1]
GT26 (1): JH271_12710 [WDK61413.1]
GT28 (1): JH271_03930 (MurG) [WDK63589.1]
GT30 (1): JH271_16770 (WaaA) [WDK62115.1]
GT32 (2): JH271_20340 [WDK62726.1]; JH271_12355 [WDK61354.1]
GT41 (1): JH271_04685 [WDK63721.1]
GT51 (4): JH271_16315 [WDK62035.1]; JH271_14855 (MtgA) [WDK61776.1]; JH271_05665 (PbpC) [WDK64919.1]; JH271_15235 (MrcB) [WDK61841.1]
GT70 (1): JH271_12720 [WDK61415.1]
GT84 (1): JH271_07510 [WDK64213.1]
GT94 (1): JH271_12730 [WDK61416.1]
GT119 (2): JH271_03925 (FtsW) [WDK63588.1]; JH271_17430 (RodA) [WDK62230.1]
GT121 (2): JH271_16780 [WDK62117.1]; JH271_02375 [WDK63320.1]
GTnc (3): JH271_03650 [WDK63543.1]; JH271_17040 [WDK62166.1]; JH271_17860 [WDK62302.1]
PL1 (4): JH271_03490 [WDK63516.1]; JH271_03495 [WDK63517.1]; JH271_03505 (fragment) [WDK64888.1]; JH271_14595 [WDK61733.1]
PL3 (1): JH271_06570 [WDK64047.1]
PL10 (1): JH271_20395 (PelA) [WDK62736.1]
CE4 (1): JH271_19530 (PuuE) [WDK62583.1]
CE8 (2): JH271_11760 [WDK61242.1]; JH271_20400 [WDK62737.1]
CE9 (1): JH271_17130 (NagA) [WDK62180.1]
CE11 (1): JH271_03960 [WDK63595.1]
CE12 (2): JH271_20270 [WDK65131.1]; JH271_20210 [WDK62704.1]
CE20 (2): JH271_09195 [WDK64512.1]; JH271_00470 [WDK62981.1]
CBM48+GH13 (5): JH271_20315 (GlgB) [WDK62721.1]; JH271_18875 (GlgX) [WDK62471.1]; JH271_15890 (GlgX) [WDK61957.1]; JH271_18900 [WDK62476.1]; JH271_18895 (TreZ) [WDK62475.1]
CBM50 (3): JH271_02170 [WDK63281.1]; JH271_08980 [WDK64475.1]; JH271_02350 [WDK63315.1]